Carbohydrate metabolism > starch metabolism > degradation > sugar translocation
Davidia involucrata, MapMan bin assignment (PLAZA 5.0)

Identifier: 3.2.3.4
Parent bin: Carbohydrate metabolism > starch metabolism > degradation
Child terms with annotated genes: Carbohydrate metabolism > starch metabolism > degradation > sugar translocation > maltose transporter (MEX) (1); Carbohydrate metabolism > starch metabolism > degradation > sugar translocation > glucose transporter (GlcT) (1)

Carbohydrate metabolism > starch metabolism > degradation > sugar translocation > maltose transporter (MEX) (1):
- Dinv17238

Carbohydrate metabolism > starch metabolism > degradation > sugar translocation > glucose transporter (GlcT) (1):
Dinv34812
